Pathway: Arginine and proline metabolism - Helobdella robusta
KEGG pathway hro00330
Organism: Helobdella robusta (Eukaryotes > Animals > other Protostomes > Annelids)
The steps and any description are KEGG's general ones. This genome's genes are matched to them by orthology.
Class: Metabolism > Amino acid metabolism

[Proline metabolism (module M00972, complete in this genome)]
1) L-Ornithine <=> L-Glutamate 5-semialdehyde. L-Ornithine + 2-Oxoglutarate <=> L-Glutamate 5-semialdehyde + L-Glutamate (R00667, EC 2.6.1.13). Catalysed by ornithine--oxo-acid transaminase: HELRODRAFT_101030.
2) L-Glutamate 5-semialdehyde <=> (S)-1-Pyrroline-5-carboxylate. L-Glutamate 5-semialdehyde <=> (S)-1-Pyrroline-5-carboxylate + H2O (R03314). Non-enzymatic.
3) (S)-1-Pyrroline-5-carboxylate <=> L-Proline. L-Proline + NAD+ <=> (S)-1-Pyrroline-5-carboxylate + NADH + H+ (R01248, EC 1.5.1.2). Catalysed by pyrroline-5-carboxylate reductase: HELRODRAFT_186252. Alternatively: L-Proline + NADP+ <=> (S)-1-Pyrroline-5-carboxylate + NADPH + H+ (R01251, EC 1.5.1.2). Catalysed by pyrroline-5-carboxylate reductase: HELRODRAFT_186252.
4) L-Proline => (S)-1-Pyrroline-5-carboxylate. L-Proline + Quinone <=> (S)-1-Pyrroline-5-carboxylate + Hydroquinone (R01253, EC 1.5.5.2). Catalysed by proline dehydrogenase: HELRODRAFT_108980, HELRODRAFT_82857.

[Polyamine biosynthesis, arginine => ornithine => putrescine (module M00134, complete in this genome)]
1) L-Arginine => L-Ornithine. L-Arginine + H2O <=> L-Ornithine + Urea (R00551, EC 3.5.3.1). Catalysed by arginase: HELRODRAFT_68856.
2) L-Ornithine => Putrescine. L-Ornithine <=> Putrescine + CO2 (R00670, EC 4.1.1.17). Catalysed by ornithine decarboxylase: HELRODRAFT_93271.

[GABA biosynthesis, eukaryotes, putrescine => GABA (module M00135, complete in this genome)]
1) Putrescine => N-Acetylputrescine. Reaction R01156. No gene is listed for this step.
2) N-Acetylputrescine => N4-Acetylaminobutanal. N-Acetylputrescine + H2O + Oxygen <=> N4-Acetylaminobutanal + Ammonia + Hydrogen peroxide (R04025, EC 1.4.3.4). Catalysed by monoamine oxidase: HELRODRAFT_185502.
3) N4-Acetylaminobutanal => 4-Acetamidobutanoate. N4-Acetylaminobutanal + NAD+ + H2O <=> 4-Acetamidobutanoate + NADH + H+ (R05050, EC 1.2.1.3). Catalysed by aldehyde dehydrogenase (NAD+): HELRODRAFT_187499, HELRODRAFT_194011, HELRODRAFT_97056; aldehyde dehydrogenase family 9 member A1: HELRODRAFT_112795; aldehyde dehydrogenase family 7 member A1: HELRODRAFT_157787.
4) 4-Acetamidobutanoate => 4-Aminobutanoate. Reaction R01987. No gene is listed for this step.

[Polyamine biosynthesis, arginine => agmatine => putrescine => spermidine (module M00133, partly present)]
1) L-Arginine => Agmatine. Reaction R00566. No gene is listed for this step.
2) Agmatine => Putrescine. Reaction R01157. No gene is listed for this step.
3) New starting compound: S-Adenosyl-L-methionine => S-Adenosylmethioninamine. S-Adenosyl-L-methionine + H+ <=> S-Adenosylmethioninamine + CO2 (R00178, EC 4.1.1.50). Catalysed by S-adenosylmethionine decarboxylase: HELRODRAFT_186277.
4) S-Adenosylmethioninamine + Putrescine => Spermidine. S-Adenosylmethioninamine + Putrescine <=> 5'-Methylthioadenosine + Spermidine (R01920, EC 2.5.1.16). Catalysed by spermidine synthase: HELRODRAFT_168829, HELRODRAFT_186166.

[Further reactions]
L-Glutamate 5-semialdehyde => L-Glutamate. L-Glutamate 5-semialdehyde + NADP+ + H2O <=> L-Glutamate + NADPH + H+ (R13148, EC 1.2.1.88). Catalysed by 1-pyrroline-5-carboxylate dehydrogenase: HELRODRAFT_191851.
4-Aminobutyraldehyde => 4-Aminobutanoate. 4-Aminobutyraldehyde + NADP+ + H2O <=> 4-Aminobutanoate + NADPH + H+ (R01986, EC 1.2.1.3). Catalysed by aldehyde dehydrogenase (NAD+): HELRODRAFT_187499, HELRODRAFT_194011, HELRODRAFT_97056; aldehyde dehydrogenase family 9 member A1: HELRODRAFT_112795; aldehyde dehydrogenase family 7 member A1: HELRODRAFT_157787.
4-Aminobutyraldehyde => 4-Aminobutanoate. 4-Aminobutyraldehyde + NAD+ + H2O <=> 4-Aminobutanoate + NADH + H+ (R02549, EC 1.2.1.3). Catalysed by aldehyde dehydrogenase (NAD+): HELRODRAFT_187499, HELRODRAFT_194011, HELRODRAFT_97056; aldehyde dehydrogenase family 9 member A1: HELRODRAFT_112795; aldehyde dehydrogenase family 7 member A1: HELRODRAFT_157787.
Putrescine => N-Acetylputrescine. Acetyl-CoA + Putrescine <=> CoA + N-Acetylputrescine (R01154, EC 2.3.1.57). Catalysed by diamine N-acetyltransferase: HELRODRAFT_116813, HELRODRAFT_186311.
S-Adenosylmethioninamine + Spermidine => Spermine. S-Adenosylmethioninamine + Spermidine <=> 5'-Methylthioadenosine + Spermine (R02869, EC 2.5.1.22). Catalysed by spermine synthase: HELRODRAFT_104383.
Spermine => Spermidine. Spermine + Oxygen + H2O <=> Spermidine + 3-Aminopropanal + Hydrogen peroxide (R09076, EC 1.5.3.16). Catalysed by spermine oxidase: HELRODRAFT_191961.
L-Glutamate 5-semialdehyde => L-Glutamate. L-Glutamate 5-semialdehyde + NAD+ + H2O <=> L-Glutamate + NADH + H+ (R00245, EC 1.2.1.88). Catalysed by 1-pyrroline-5-carboxylate dehydrogenase: HELRODRAFT_191851.
(S)-1-Pyrroline-5-carboxylate => L-Glutamate. (S)-1-Pyrroline-5-carboxylate + NAD+ + 2 H2O <=> L-Glutamate + NADH + H+ (R00707, EC 1.2.1.88). Catalysed by 1-pyrroline-5-carboxylate dehydrogenase: HELRODRAFT_191851.
L-Proline => Hydroxyproline. L-Proline + 2-Oxoglutarate + Oxygen <=> Hydroxyproline + Succinate + CO2 (R01252, EC 1.14.11.2). Catalysed by prolyl 4-hydroxylase: HELRODRAFT_184843, HELRODRAFT_93833, HELRODRAFT_93842.
L-1-Pyrroline-3-hydroxy-5-carboxylate => Hydroxyproline. Hydroxyproline + NAD+ <=> L-1-Pyrroline-3-hydroxy-5-carboxylate + NADH + H+ (R03291, EC 1.5.1.2). Catalysed by pyrroline-5-carboxylate reductase: HELRODRAFT_186252.
L-1-Pyrroline-3-hydroxy-5-carboxylate => Hydroxyproline. Hydroxyproline + NADP+ <=> L-1-Pyrroline-3-hydroxy-5-carboxylate + NADPH + H+ (R03293, EC 1.5.1.2). Catalysed by pyrroline-5-carboxylate reductase: HELRODRAFT_186252.
L-4-Hydroxyglutamate semialdehyde => L-erythro-4-Hydroxyglutamate. L-erythro-4-Hydroxyglutamate + NADH + H+ <=> L-4-Hydroxyglutamate semialdehyde + NAD+ + H2O (R05051, EC 1.2.1.88). Catalysed by 1-pyrroline-5-carboxylate dehydrogenase: HELRODRAFT_191851.
L-erythro-4-Hydroxyglutamate => (4R)-4-Hydroxy-2-oxoglutarate. L-erythro-4-Hydroxyglutamate + 2-Oxoglutarate <=> (4R)-4-Hydroxy-2-oxoglutarate + L-Glutamate (R05052, EC 2.6.1.1). Catalysed by aspartate aminotransferase, cytoplasmic: HELRODRAFT_158112; aspartate aminotransferase, mitochondrial: HELRODRAFT_156393.
(4R)-4-Hydroxy-2-oxoglutarate => Glyoxylate + Pyruvate. (4R)-4-Hydroxy-2-oxoglutarate <=> Pyruvate + Glyoxylate (R00471, EC 4.1.3.16). Catalysed by 4-hydroxy-2-oxoglutarate aldolase: HELRODRAFT_157064.
L-1-Pyrroline-3-hydroxy-5-carboxylate => L-erythro-4-Hydroxyglutamate. L-1-Pyrroline-3-hydroxy-5-carboxylate + NAD+ + 2 H2O <=> L-erythro-4-Hydroxyglutamate + NADH + H+ (R04444, EC 1.2.1.88). Catalysed by 1-pyrroline-5-carboxylate dehydrogenase: HELRODRAFT_191851.
L-1-Pyrroline-3-hydroxy-5-carboxylate => L-erythro-4-Hydroxyglutamate. L-1-Pyrroline-3-hydroxy-5-carboxylate + NADP+ + 2 H2O <=> L-erythro-4-Hydroxyglutamate + NADPH + H+ (R04445, EC 1.2.1.88). Catalysed by 1-pyrroline-5-carboxylate dehydrogenase: HELRODRAFT_191851.
Peptide => L-Proline. Peptide + H2O <=> L-Proline + Peptide (R00135, EC 3.4.11.5). Catalysed by proline iminopeptidase: HELRODRAFT_66673; cytosol aminopeptidase: HELRODRAFT_117043.
trans-3-Hydroxy-L-proline => 1-Pyrroline-2-carboxylate. trans-3-Hydroxy-L-proline <=> 1-Pyrroline-2-carboxylate + H2O (R04374, EC 4.2.1.77). Catalysed by trans-L-3-hydroxyproline dehydratase: HELRODRAFT_110204.

[Modules complete in this genome]
Polyamine biosynthesis, arginine => ornithine => putrescine (M00134)
GABA biosynthesis, eukaryotes, putrescine => GABA (M00135)
Proline degradation, proline => glutamate (M00970)
Proline metabolism (M00972)
